EMBL GEMs Alloactinosynnema iranicum IBRC M 10403: Vitamins and Cofactor Biosynthesis
Organism: Alloactinosynnema iranicum IBRC M 10403
6 reactions and 5 genes.
The model file names no subsystems; reactions are grouped by the subsystem or pathway that their identifiers have in BiGG, VMH, KEGG or MetaCyc, so a group may be only a fragment of its pathway.

- CoA + H2O → 2 H+ + Pantetheine 4'-phosphate + Adenosine 3',5'-bisphosphate in the cytosol. Acyl Carrier Protein Synthase (EC 3.6.1.-), encoded by WP_091456780.1.
- 4-Amino-5-hydroxymethyl-2-methylpyrimidine + CTP → 4-Amino-2-methyl-5-phosphomethylpyrimidine + CDP + H+ in the cytosol. Hydroxymethylpyrimidine kinase (CTP), encoded by WP_091452655.1.
- 4-Amino-5-hydroxymethyl-2-methylpyrimidine + UTP → 4-Amino-2-methyl-5-phosphomethylpyrimidine + H+ + UDP in the cytosol. Hydroxymethylpyrimidine kinase (UTP), encoded by WP_091452655.1.
- 4-Amino-5-hydroxymethyl-2-methylpyrimidine + GTP → 4-Amino-2-methyl-5-phosphomethylpyrimidine + GDP + H+ in the cytosol. Hydroxymethylpyrimidine kinase (GTP), encoded by WP_091452655.1.
- 2-C-methyl-D-erythritol 2,4-cyclodiphosphate + H+ + Ferredoxin (reduced form 4:2) → 1-hydroxy-2-methyl-2-(E)-butenyl 4-diphosphate + H2O + Ferredoxin (oxidized form 4:2) in the cytosol. 2C-methyl-D-erythritol 2,4 cyclodiphosphate dehydratase, encoded by WP_091449585.1.
- D-4'-Phosphopantothenate + CTP + L-Cysteine → N-((R)-4-Phosphopantothenoyl)-L-cysteine + CDP + H+ + Phosphate in the cytosol. Phosphopantothenate-cysteine ligase (EC 6.3.2.5), encoded by WP_091449227.1 or WP_091449635.1.